Methylglyoxal degradation in Paraburkholderia antibiotica

Class: Secondary metabolite metabolism. Proteins placed by automatic annotation (unreviewed entries).

Sub-pathway: (R)-lactate from methylglyoxal
Step 1 of 2: lactoylglutathione lyase (EC 4.4.1.5). Genes: gloA (HHL14_07360, A0A7X9X3B5)
  (R)-S-lactoylglutathione = methylglyoxal + glutathione [RHEA:19069]
Step 2 of 2: hydroxyacylglutathione hydrolase (EC 3.1.2.6). Genes: gloB (HHL14_01895, A0A7X9ZWS0)
  an S-(2-hydroxyacyl)glutathione + H2O = a 2-hydroxy carboxylate + glutathione + H(+) [RHEA:21864]
